Methane metabolism - Francisella adeliensis
KEGG pathway fad00680
Organism: Francisella adeliensis (Prokaryotes > Bacteria > other Gammaproteobacteria > Francisella)
Genes are placed on KEGG's reference pathway by orthology. The organism may not use every step.
Class: Metabolism > Energy metabolism

[Serine biosynthesis, glycerate-3P => serine (module M00020, complete in this genome)]
Step 1: 3-Phospho-D-glycerate => 3-Phosphonooxypyruvate. 3-Phospho-D-glycerate + NAD+ <=> 3-Phosphonooxypyruvate + NADH + H+ (R01513, EC 1.1.1.95). Catalysed by D-3-phosphoglycerate dehydrogenase / 2-oxoglutarate reductase: CDH04_04210.
Step 2: 3-Phosphonooxypyruvate => O-Phospho-L-serine. O-Phospho-L-serine + 2-Oxoglutarate <=> 3-Phosphonooxypyruvate + L-Glutamate (R04173, EC 2.6.1.52). Catalysed by phosphoserine aminotransferase: CDH04_05540.
Step 3: O-Phospho-L-serine => L-Serine. O-Phospho-L-serine + H2O <=> L-Serine + Orthophosphate (R00582, EC 3.1.3.3). Catalysed by phosphoserine phosphatase: CDH04_06625.

[Further reactions]
* Glycine => L-Serine. 5,10-Methylenetetrahydrofolate + Glycine + H2O <=> Tetrahydrofolate + L-Serine (R00945, EC 2.1.2.1). Catalysed by glycine hydroxymethyltransferase: glyA (CDH04_06285).
* 2-Phospho-D-glycerate <=> Phosphoenolpyruvate. 2-Phospho-D-glycerate <=> Phosphoenolpyruvate + H2O (R00658, EC 4.2.1.11). Catalysed by enolase 1/2/3: CDH04_06140.
* Phosphoenolpyruvate => Oxaloacetate. Orthophosphate + Oxaloacetate <=> H2O + Phosphoenolpyruvate + CO2 (R00345, EC 4.1.1.31). Catalysed by phosphoenolpyruvate carboxylase: CDH04_03440.
* Oxaloacetate => (S)-Malate. (S)-Malate + NAD+ <=> Oxaloacetate + NADH + H+ (R00342, EC 1.1.1.37). Catalysed by malate dehydrogenase: CDH04_05670.
* Acetate <=> Acetyl phosphate. ATP + Acetate <=> ADP + Acetyl phosphate (R00315, EC 2.7.2.1). Catalysed by acetate kinase: CDH04_09095.
* Acetyl phosphate <=> Acetyl-CoA. Acetyl-CoA + Orthophosphate <=> CoA + Acetyl phosphate (R00230, EC 2.3.1.8). Catalysed by phosphate acetyltransferase: CDH04_09090.
* Acetate <=> Acetyl-CoA. ATP + Acetate + CoA <=> AMP + Diphosphate + Acetyl-CoA (R00235, EC 6.2.1.1). Catalysed by acetyl-CoA synthetase: acs (CDH04_03195).
* (2R)-3-Sulfolactate => 3-Sulfopyruvate. (2R)-3-Sulfolactate + NAD+ <=> 3-Sulfopyruvate + NADH + H+ (R07136, EC 1.1.1.37). Catalysed by malate dehydrogenase: CDH04_05670.
* Glycerone phosphate <=> D-Fructose 1,6-bisphosphate. D-Fructose 1,6-bisphosphate <=> Glycerone phosphate + D-Glyceraldehyde 3-phosphate (R01068, EC 4.1.2.13). Catalysed by fructose-bisphosphate aldolase, class II: CDH04_07635.
* D-Fructose 1,6-bisphosphate => D-Fructose 6-phosphate. D-Fructose 1,6-bisphosphate + H2O <=> D-Fructose 6-phosphate + Orthophosphate (R00762, EC 3.1.3.11). Catalysed by fructose-1,6-bisphosphatase II: glpX (CDH04_07510).
* L-Serine => 5,10-Methylenetetrahydromethanopterin. L-Serine + 5,6,7,8-Tetrahydromethanopterin <=> 5,10-Methylenetetrahydromethanopterin + Glycine + H2O (R09099, EC 2.1.2.1). Catalysed by glycine hydroxymethyltransferase: glyA.
* 2-Phospho-D-glycerate <=> 3-Phospho-D-glycerate (R01518, EC 5.4.2.12). Catalysed by 2,3-bisphosphoglycerate-independent phosphoglycerate mutase: CDH04_07580.
* S-(Hydroxymethyl)glutathione => S-Formylglutathione. S-(Hydroxymethyl)glutathione + NAD+ <=> S-Formylglutathione + NADH + H+ (R06983, EC 1.1.1.284). Catalysed by S-(hydroxymethyl)glutathione dehydrogenase / alcohol dehydrogenase: CDH04_03565.

[Modules complete in this genome]
* Serine biosynthesis, glycerate-3P => serine (M00020)
